Hexose metabolism in Methylobacterium durans

Class: Carbohydrate metabolism. Proteins placed by automatic annotation (unreviewed entries).

Member: aldose 1-epimerase (EC 5.1.3.3). Genes: DK389_31575 (A0A2U8WDI1)
  alpha-D-glucose = beta-D-glucose [RHEA:10264]
